Protoporphyrin-IX biosynthesis in Actibacterium mucosum KCTC 23349

Class: Porphyrin-containing compound metabolism. Proteins placed by automatic annotation (unreviewed entries).

Sub-pathway: 5-aminolevulinate from glycine
Step 1 of 1: 5-aminolevulinate synthase (EC 2.3.1.37). Genes: ACMU_17255 (A0A037ZG15), ACMU_07055 (A0A037ZKR3)
  succinyl-CoA + glycine + H(+) = 5-aminolevulinate + CO2 + CoA [RHEA:12921]

Sub-pathway: coproporphyrinogen-III from 5-aminolevulinate
Step 1 of 4: porphobilinogen synthase (EC 4.2.1.24). Genes: ACMU_07625 (A0A037ZK35)
  2 5-aminolevulinate = porphobilinogen + 2 H2O + H(+) [RHEA:24064]
Step 2 of 4: hydroxymethylbilane synthase (EC 2.5.1.61). Genes: hemC (ACMU_14255, A0A037ZJF7)
  4 porphobilinogen + H2O = hydroxymethylbilane + 4 NH4(+) [RHEA:13185]
Step 4 of 4: uroporphyrinogen decarboxylase (EC 4.1.1.37). Genes: hemE (ACMU_14250, A0A037ZEP4)
  uroporphyrinogen III + 4 H(+) = coproporphyrinogen III + 4 CO2 [RHEA:19865]

Sub-pathway: protoporphyrinogen-IX from coproporphyrinogen-III (AdoMet route)
Step 1 of 1: coproporphyrinogen dehydrogenase (EC 1.3.98.3). Genes: ACMU_14090 (A0A037ZEK9)
  coproporphyrinogen III + 2 S-adenosyl-L-methionine = protoporphyrinogen IX + 2 5'-deoxyadenosine + 2 L-methionine + 2 CO2 [RHEA:15425]

Sub-pathway: protoporphyrin-IX from protoporphyrinogen-IX
Step 1 of 1. Genes: ACMU_01765 (A0A037ZQV7)
  protoporphyrinogen IX + 3 A = protoporphyrin IX + 3 AH2 [RHEA:62000]
